Gluconeogenesis in Kribbella sindirgiensis

Class: Carbohydrate biosynthesis. Proteins placed by automatic annotation (unreviewed entries).

Member: phosphoenolpyruvate carboxykinase (GTP) (EC 4.1.1.32). Genes: pckG (E0H50_33960, A0A4R0I5W7)
  oxaloacetate + GTP = phosphoenolpyruvate + GDP + CO2 [RHEA:10388]
Member: fructose-bisphosphatase (EC 3.1.3.11). Genes: glpX (E0H50_06685, A0A4R0IZP6)
  beta-D-fructose 1,6-bisphosphate + H2O = beta-D-fructose 6-phosphate + phosphate [RHEA:11064]
Member: pyruvate, water dikinase (EC 2.7.9.2). Genes: E0H50_35450 (A0A4R0I7L4), E0H50_32400 (A0A4R0I976)
  pyruvate + ATP + H2O = phosphoenolpyruvate + AMP + phosphate + 2 H(+) [RHEA:11364]
Member: triose-phosphate isomerase (EC 5.3.1.1). Genes: tpiA (E0H50_42050, A0A4R0HYP4)
  D-glyceraldehyde 3-phosphate = dihydroxyacetone phosphate [RHEA:18585]
